Pentose and glucuronate interconversion in Niallia circulans

Class: Carbohydrate metabolism. Proteins placed by automatic annotation (unreviewed entries).

Member: glucuronate isomerase (EC 5.3.1.12). Genes: uxaC (ABW02_05330, A0A0J1INL9)
  D-glucuronate = D-fructuronate [RHEA:13049]
  aldehydo-D-galacturonate = keto-D-tagaturonate [RHEA:27702]
Member: mannonate dehydratase (EC 4.2.1.8). Genes: uxuA (ABW02_16495, A0A0J1IGS5)
  D-mannonate = 2-dehydro-3-deoxy-D-gluconate + H2O [RHEA:20097]
Member: glucuronate isomerase (EC 5.3.1.12). Genes: uxaC (ABW02_16505, A0A0J1IH13)
  aldehydo-D-galacturonate = keto-D-tagaturonate [RHEA:27702]
  D-glucuronate = D-fructuronate [RHEA:13049]
